Organism: Gallus gallus

Inferred computationally, by protein orthology, from the curated human pathway; names of forms and residue numbers follow that pathway's proteins.

Steps:

Step 1: Phosphorylated ERBB2 heterodimers bind MEMO1
Inputs: p-ERBB2 heterodimers [plasma membrane] + MEMO1 [cytosol]
Outputs: p-ERBB2 heterodimers:MEMO1 [plasma membrane]
Where:
  p-ERBB2 heterodimers = any of p-6Y-ERBB2 heterodimers, Autophosphorylated p-Y877-ERBB2 heterodimers
  p-6Y-ERBB2 heterodimers = any of EGF:p-6Y-EGFR:p-6Y,Y1112-ERBB2, NRG1/2:p-10Y-ERBB3:p-Y-ERBB2, NRGs/EGFLs:p-ERBB4:p-6Y-ERBB2
  EGF:p-6Y-EGFR:p-6Y,Y1112-ERBB2 = complex of EGF:p-6Y-EGFR, p-6Y,Y1112-ERBB2
  EGF:p-6Y-EGFR = complex of EGF(971-1023), p-6Y-EGFR
  p-6Y-EGFR: with O4'-phospho-L-tyrosine at 1016, O4'-phospho-L-tyrosine at 1069, O4'-phospho-L-tyrosine at 1092, O4'-phospho-L-tyrosine at 1110, O4'-phospho-L-tyrosine at 1172, O4'-phospho-L-tyrosine at 1197
  p-6Y,Y1112-ERBB2: with O4'-phospho-L-tyrosine at 1023, O4'-phospho-L-tyrosine at 1112, O4'-phospho-L-tyrosine at 1139, O4'-phospho-L-tyrosine at 1196, O4'-phospho-L-tyrosine at 1221, O4'-phospho-L-tyrosine at 1222, O4'-phospho-L-tyrosine at 1248
  NRG1/2:p-10Y-ERBB3:p-Y-ERBB2 = complex of NRG1/2:p-10Y-ERBB3, p-Y-ERBB2
  NRG1/2:p-10Y-ERBB3 = complex of NRG1/2, p-10Y-ERBB3-1
  NRG1/2 = any of NRG2, NRG1
  p-10Y-ERBB3-1: with O4'-phospho-L-tyrosine at 1328, O4'-phospho-L-tyrosine at 1054, O4'-phospho-L-tyrosine at 1197, O4'-phospho-L-tyrosine at 1199, O4'-phospho-L-tyrosine at 1222, O4'-phospho-L-tyrosine at 1224, O4'-phospho-L-tyrosine at 1260, O4'-phospho-L-tyrosine at 1262, O4'-phospho-L-tyrosine at 1276, O4'-phospho-L-tyrosine at 1289
  p-Y-ERBB2: with O4'-phospho-L-tyrosine
  NRGs/EGFLs:p-ERBB4:p-6Y-ERBB2 = any of NRGs/EGFLs:p-ERBB4cyt2:p-6Y-ERBB2, NRGs/EGFLs:p-ERBB4cyt1:p-6Y-ERBB2
  NRGs/EGFLs:p-ERBB4cyt2:p-6Y-ERBB2 = complex of p-6Y-ERBB2, NRGs/EGF-like ligands:p-ERBB4cyt2
  p-6Y-ERBB2: with O4'-phospho-L-tyrosine at 1023, O4'-phospho-L-tyrosine at 1139, O4'-phospho-L-tyrosine at 1196, O4'-phospho-L-tyrosine at 1221, O4'-phospho-L-tyrosine at 1222, O4'-phospho-L-tyrosine at 1248
  NRGs/EGF-like ligands:p-ERBB4cyt2 = complex of p-Y1172,Y1226-ERBB4 JM-A CYT-2 isoform, NRGs/EGF-like ligands
  p-Y1172,Y1226-ERBB4 JM-A CYT-2 isoform: with O4'-phospho-L-tyrosine at 1172, O4'-phospho-L-tyrosine at 1226
  NRGs/EGF-like ligands = any of EGF-like growth factors, NRG1/2/3/4
  EGF-like growth factors = any of BTC(32-111), EREG(63-108), HBEGF(63-148)
  NRG1/2/3/4 = any of NRG1, NRG2, NRG3
  NRGs/EGFLs:p-ERBB4cyt1:p-6Y-ERBB2 = complex of p-6Y-ERBB2, NRGs/EGF-like ligands:p-ERBB4cyt1
  NRGs/EGF-like ligands:p-ERBB4cyt1 = complex of p-ERBB4cyt1, NRGs/EGF-like ligands
  p-ERBB4cyt1 = any of p-Y1056,Y1188,Y1242-ERBB4 JM-A CYT-1 isoform, p-Y1046,Y1178,Y1232-ERBB4 JM-B CYT-1 isoform
  p-Y1056,Y1188,Y1242-ERBB4 JM-A CYT-1 isoform: with O4'-phospho-L-tyrosine at 1056, O4'-phospho-L-tyrosine at 1188, O4'-phospho-L-tyrosine at 1242
  p-Y1046,Y1178,Y1232-ERBB4 JM-B CYT-1 isoform: with O4'-phospho-L-tyrosine at 1046, O4'-phospho-L-tyrosine at 1178, O4'-phospho-L-tyrosine at 1232
  Autophosphorylated p-Y877-ERBB2 heterodimers = any of EGF:p-6Y-EGFR:p-7Y,Y1112-ERBB2, NRG1/2:p-10Y-ERBB3:p-Y,877-ERBB2, NRGs/EGFLs:p-ERBB4:p-7Y-ERBB2
  EGF:p-6Y-EGFR:p-7Y,Y1112-ERBB2 = complex of EGF:p-6Y-EGFR, p-7Y,Y1112-ERBB2
  p-7Y,Y1112-ERBB2: with O4'-phospho-L-tyrosine at 1023, O4'-phospho-L-tyrosine at 1112, O4'-phospho-L-tyrosine at 1139, O4'-phospho-L-tyrosine at 1196, O4'-phospho-L-tyrosine at 1221, O4'-phospho-L-tyrosine at 1222, O4'-phospho-L-tyrosine at 1248, O4'-phospho-L-tyrosine at 877
  NRG1/2:p-10Y-ERBB3:p-Y,877-ERBB2 = complex of p-Y,Y877-ERBB2, NRG1/2:p-10Y-ERBB3
  p-Y,Y877-ERBB2: with O4'-phospho-L-tyrosine, O4'-phospho-L-tyrosine at 877
  NRGs/EGFLs:p-ERBB4:p-7Y-ERBB2 = any of NRGs/EGFLs:p-ERBB4cyt1:p-7Y-ERBB2, NRGs/EGFLs:p-ERBB4cyt2:p-7Y-ERBB2
  NRGs/EGFLs:p-ERBB4cyt1:p-7Y-ERBB2 = complex of p-7Y-ERBB2, NRGs/EGF-like ligands:p-ERBB4cyt1
  p-7Y-ERBB2: with O4'-phospho-L-tyrosine at 1023, O4'-phospho-L-tyrosine at 1139, O4'-phospho-L-tyrosine at 1196, O4'-phospho-L-tyrosine at 1221, O4'-phospho-L-tyrosine at 1222, O4'-phospho-L-tyrosine at 1248, O4'-phospho-L-tyrosine at 877
  NRGs/EGFLs:p-ERBB4cyt2:p-7Y-ERBB2 = complex of p-7Y-ERBB2, NRGs/EGF-like ligands:p-ERBB4cyt2
  p-ERBB2 heterodimers:MEMO1 = complex of p-ERBB2 heterodimers, MEMO1
Evidence (PubMed): 15156151, 20937854, 21840311, 18045866
Follows, from another pathway: Trans-autophosphorylation of p-Y877-ERBB2 heterodimers; Trans-autophosphorylation of ERBB2 heterodimers

Participating genes (12): BTC, EGF, EGFR, ERBB2, ERBB3, ERBB4, EREG, HBEGF, MEMO1, NRG1, NRG2, NRG3

Name of the pathway: ERBB2 Regulates Cell Motility
Reactome R-GGA-6785631; GO: regulation of cell motility (GO:2000145)

Parent pathway: Signaling by ERBB2

Evidence (PubMed): 15156151, 18955552, 20937854, 18045866